Organism: Medicago truncatula
Source: MapMan bin assignment (PLAZA 5.0)

Genes assigned to this bin (1):
- Medtr3g078637

MapMan bin: Coenzyme metabolism > iron-sulfur cluster assembly machinery > mitochondrial ISC system > transfer phase > assembly factor (IBA57)
Identifier: 7.11.2.2.4
Parent bin: Coenzyme metabolism > iron-sulfur cluster assembly machinery > mitochondrial ISC system > transfer phase
